A KEGG organism pathway
Organism: Sandaracinobacteroides saxicola (Prokaryotes > Bacteria > Alphaproteobacteria > Sandaracinobacteroides)
The steps and any description are KEGG's general ones. This genome's genes are matched to them by orthology.

[Reaction sequence 1]
Step 1: Phosphoenolpyruvate + CO2 => Oxaloacetate. Orthophosphate + Oxaloacetate <=> H2O + Phosphoenolpyruvate + CO2 (R00345, EC 4.1.1.31). Catalysed by phosphoenolpyruvate carboxylase: ppc (H3309_13210).
Step 2: Oxaloacetate => (S)-Malate. (S)-Malate + NAD+ <=> Oxaloacetate + NADH + H+ (R00342, EC 1.1.1.37). Catalysed by malate dehydrogenase: mdh (H3309_16000).

[Reaction sequence 2]
Step 1: (S)-Malate <=> Pyruvate + CO2. (S)-Malate + NADP+ <=> Pyruvate + CO2 + NADPH + H+ (R00216, EC 1.1.1.40). Catalysed by malate dehydrogenase (oxaloacetate-decarboxylating)(NADP+): H3309_00005.
Step 2: Pyruvate => Phosphoenolpyruvate. ATP + Pyruvate + Orthophosphate <=> AMP + Phosphoenolpyruvate + Diphosphate (R00206, EC 2.7.9.1). Catalysed by pyruvate, orthophosphate dikinase: H3309_03225, H3309_07215.

[Reaction sequence 3 (genes listed for only part of it)]
Step 1: CO2 + D-Ribulose 1,5-bisphosphate => 3-Phospho-D-glycerate. Reaction R00024. No gene is listed for this step.
Step 2: 3-Phospho-D-glycerate => 3-Phospho-D-glyceroyl phosphate. ATP + 3-Phospho-D-glycerate <=> ADP + 3-Phospho-D-glyceroyl phosphate (R01512, EC 2.7.2.3). Catalysed by phosphoglycerate kinase: H3309_04605.
Step 3: 3-Phospho-D-glyceroyl phosphate => D-Glyceraldehyde 3-phosphate. D-Glyceraldehyde 3-phosphate + Orthophosphate + NAD+ <=> 3-Phospho-D-glyceroyl phosphate + NADH + H+ (R01061, EC 1.2.1.12). Catalysed by glyceraldehyde 3-phosphate dehydrogenase (phosphorylating): gap (H3309_04600).
Step 4: D-Glyceraldehyde 3-phosphate <=> Glycerone phosphate (R01015, EC 5.3.1.1). Catalysed by triosephosphate isomerase (TIM): H3309_03960.
Step 5: D-Glyceraldehyde 3-phosphate + Glycerone phosphate => D-Fructose 1,6-bisphosphate. D-Fructose 1,6-bisphosphate <=> Glycerone phosphate + D-Glyceraldehyde 3-phosphate (R01068, EC 4.1.2.13). Catalysed by fructose-bisphosphate aldolase, class I: H3309_04620.
Step 6: D-Fructose 1,6-bisphosphate => D-Fructose 6-phosphate. D-Fructose 1,6-bisphosphate + H2O <=> D-Fructose 6-phosphate + Orthophosphate (R00762, EC 3.1.3.11). Catalysed by fructose-1,6-bisphosphatase II / sedoheptulose-1,7-bisphosphatase: glpX (H3309_14735).
Step 7: D-Fructose 6-phosphate + D-Glyceraldehyde 3-phosphate <=> D-Erythrose 4-phosphate + D-Xylulose 5-phosphate (R01067, EC 2.2.1.1). Catalysed by transketolase: tkt (H3309_04595).
Step 8: D-Erythrose 4-phosphate + Glycerone phosphate => Sedoheptulose 1,7-bisphosphate. Sedoheptulose 1,7-bisphosphate <=> Glycerone phosphate + D-Erythrose 4-phosphate (R01829, EC 4.1.2.13). Catalysed by fructose-bisphosphate aldolase, class I: H3309_04620.
Step 9: From the product of step 7: D-Erythrose 4-phosphate + D-Fructose 6-phosphate => Sedoheptulose 7-phosphate + D-Glyceraldehyde 3-phosphate. Sedoheptulose 7-phosphate + D-Glyceraldehyde 3-phosphate <=> D-Erythrose 4-phosphate + D-Fructose 6-phosphate (R08575, EC 2.2.1.2). Catalysed by transaldolase: fsa (H3309_10755).
Step 10: From the product of step 8: Sedoheptulose 1,7-bisphosphate => Sedoheptulose 7-phosphate. Sedoheptulose 1,7-bisphosphate + H2O <=> Sedoheptulose 7-phosphate + Orthophosphate (R01845, EC 3.1.3.11, 3.1.3.37). Catalysed by fructose-1,6-bisphosphatase II / sedoheptulose-1,7-bisphosphatase: glpX.
Step 11: Sedoheptulose 7-phosphate + D-Glyceraldehyde 3-phosphate <=> D-Ribose 5-phosphate + D-Xylulose 5-phosphate (R01641, EC 2.2.1.1). Catalysed by transketolase: tkt.
Step 12: D-Ribose 5-phosphate <=> D-Ribulose 5-phosphate (R01056, EC 5.3.1.6). Catalysed by ribose 5-phosphate isomerase B: rpiB (H3309_12810).
Step 13: From the product of step 11: D-Xylulose 5-phosphate => D-Ribulose 5-phosphate. D-Ribulose 5-phosphate <=> D-Xylulose 5-phosphate (R01529, EC 5.1.3.1). Catalysed by ribulose-phosphate 3-epimerase: H3309_13690.
Step 14: D-Ribulose 5-phosphate => D-Ribulose 1,5-bisphosphate. Reaction R01523. No gene is listed for this step.

[Further reactions]
- Oxaloacetate => Phosphoenolpyruvate. ATP + Oxaloacetate <=> ADP + Phosphoenolpyruvate + CO2 (R00341, EC 4.1.1.49). Catalysed by phosphoenolpyruvate carboxykinase (ATP): H3309_02660.

The pathway described above: Carbon fixation in photosynthetic organisms - Sandaracinobacteroides saxicola
KEGG pathway sand00710
Class: Metabolism > Energy metabolism

[Modules complete in this genome]
- CAM (Crassulacean acid metabolism), dark (M00168)
- CAM (Crassulacean acid metabolism), light (M00169)
